Nucleotides and nucleic acids in Thalassospira lucentensis MCCC 1A00383 DSM 14000
Subsystem of EMBL GEMs Thalassospira lucentensis MCCC 1A00383 DSM 14000, a genome-scale metabolic model of Thalassospira lucentensis MCCC 1A00383 DSM 14000. It holds 6 reactions and 6 genes.
The model file names no subsystems; reactions are grouped by the subsystem or pathway that their identifiers have in BiGG, VMH, KEGG or MetaCyc, so a group may be only a fragment of its pathway.

- H2O + 3'-AMP => Adenosine + Phosphate in the cytosol. 3  nucleotidase  3  AMP (EC 3.1.3.6), encoded by WP_022731091.1.
- H2O + 3'-UMP => Phosphate + Uridine in the cytosol. 3  nucleotidase  3  UMP (EC 3.1.3.6), encoded by WP_022731091.1.
- H2O + 3'-cmp => Cytidine + Phosphate in the cytosol. 3  nucleotidase  3  cMP (EC 3.1.3.6), encoded by WP_022731091.1.
- H2O + 3'-GMP => Guanosine + Phosphate in the cytosol. 3  nucleotidase  guanosine 3  phosphate (EC 3.1.3.6), encoded by WP_022731091.1.
- ATP + N2-Formyl-N1-(5-phospho-D-ribosyl)glycinamide + L-Glutamine + H2O => ADP + 2-(Formamido)-N1-(5-phospho-D-ribosyl)acetamidine + L-Glutamate + 2 H+ + Phosphate in the cytosol. Phosphoribosylformylglycinamidine synthase (EC 6.3.5.3), encoded by WP_022733033.1 and WP_022733034.1 and WP_022733035.1.
- 2 H2O + O2 + Urate => Allantoin + CO2 + Hydrogen peroxide in the cytosol. Uricase (EC 1.7.3.3), encoded by WP_022732611.1 or WP_022732613.1.

Genes: WP_022731091.1, WP_022733033.1, WP_022733034.1, WP_022733035.1, WP_022732611.1, WP_022732613.1